D-allose degradation in Bacillus safensis

Class: Carbohydrate degradation. Proteins placed by automatic annotation (unreviewed entries).

Member. Genes: alsE (FX981_03538, A0A5C0WM46)
  D-allulose 6-phosphate = keto-D-fructose 6-phosphate [RHEA:28426]
